MapMan bin: development > unspecified;protein > degradation > ubiquitin > ubiquitin;protein > degradation > ubiquitin;protein > synthesis > ribosomal protein > eukaryotic > 60S subunit > L40;protein > synthesis
Species: Chlamydomonas reinhardtii
Database: MapMan bin assignment (MapMan 3, JGI v5.5)
Parent bin: development > unspecified;protein > degradation > ubiquitin > ubiquitin;protein > degradation > ubiquitin;protein > synthesis > ribosomal protein > eukaryotic > 60S subunit > L40;protein
Child terms with annotated genes: development > unspecified;protein > degradation > ubiquitin > ubiquitin;protein > degradation > ubiquitin;protein > synthesis > ribosomal protein > eukaryotic > 60S subunit > L40;protein > synthesis > ribosomal protein (1)

development > unspecified;protein > degradation > ubiquitin > ubiquitin;protein > degradation > ubiquitin;protein > synthesis > ribosomal protein > eukaryotic > 60S subunit > L40;protein > synthesis > ribosomal protein (1):
CHLRE_08g382689v5
